Organism: Utricularia gibba
Source: PlantRegMap
Method: promoter scan with the factor's binding motif, no further support

Genes with the motif in their promoter (832):
Scf00261.g14051, Scf00002.g410, Scf00036.g4288, Scf00518.g18936, Scf00145.g10458, Scf00776.g21652, Scf00074.g6978, Scf00042.g4837, Scf00036.g4357, Scf00341.g15865, Scf00977.g23069, Scf00191.g12008, Scf00960.g22975, Scf00693.g20865, Scf02908.g26057, Scf00211.g12704, Scf00110.g8938, Scf00750.g21405, Scf00160.g11060, Scf00149.g10610, Scf00393.g16866, Scf00354.g16128, Scf00807.g21931, Scf00323.g15456, Scf01261.g24336,
Scf00752.g21422, Scf00116.g9239, ctg12233.g26815, Scf00100.g8470, ctg59745.g28447, Scf00644.g20407, Scf00531.g19083, Scf00026.g3411, Scf00094.g8167, Scf00029.g3727, Scf00350.g16040, Scf01385.g24673, Scf00544.g19277, Scf00033.g4091, Scf00071.g6859, Scf00208.g12601, Scf00087.g7766, Scf00880.g22451, Scf00457.g18016, Scf00010.g1604, Scf00059.g6107, ctg36760.g27999, Scf00033.g4080, Scf00383.g16695, Scf00013.g2001,
Scf03388.g26212, Scf01342.g24569, Scf00187.g11896, Scf00127.g9793, Scf00032.g4008, Scf00006.g1153, Scf00193.g12080, Scf00127.g9782, Scf00008.g1448, Scf00321.g15413, Scf00082.g7486, Scf00260.g14039, Scf00366.g16352, Scf00545.g19290, Scf00229.g13229, Scf00230.g13290, Scf00284.g14641, Scf01018.g23281, Scf00094.g8141, Scf00399.g16993, Scf00126.g9729, Scf00157.g10923, Scf00094.g8126, Scf00196.g12209, Scf00252.g13821,
Scf00209.g12640, Scf00001.g44, Scf00212.g12731, Scf00877.g22425, Scf00057.g5996, Scf00018.g2573, Scf00049.g5391, Scf00155.g10827, Scf01509.g24966, Scf00466.g18145, Scf00046.g5188, Scf01150.g23950, Scf00134.g10056, Scf00055.g5798, Scf00109.g8895, Scf00390.g16821, Scf00081.g7446, Scf00124.g9641, Scf00006.g1168, Scf00017.g2426, Scf00073.g6925, Scf00217.g12908, Scf01419.g24766, Scf00043.g4948, Scf01240.g24274,
Scf00629.g20243, Scf00330.g15615, Scf00020.g2827, Scf01228.g24235, Scf00254.g13885, Scf00286.g14680, Scf00229.g13234, Scf00792.g21800, Scf00010.g1640, Scf00059.g6128, Scf00697.g20907, ctg10674.g26660, Scf00900.g22599, Scf01977.g25539, Scf00018.g2562, Scf00305.g15127, Scf00022.g2991, Scf00211.g12705, Scf00422.g17414, Scf00649.g20458, Scf00053.g5649, Scf00661.g20572, Scf00400.g17015, Scf00005.g1004, Scf00235.g13426,
Scf00474.g18272, Scf00381.g16657, Scf00001.g6, Scf00159.g10993, ctg21787.g27451, Scf00051.g5554, Scf00301.g15031, Scf00261.g14048, Scf00127.g9760, Scf00024.g3204, Scf01351.g24593, Scf00041.g4769, Scf00025.g3299, Scf00173.g11501, Scf00030.g3764, Scf00188.g11944, Scf00056.g5934, Scf01564.g25065, Scf00306.g15155, Scf00135.g10117, Scf00576.g19675, Scf00027.g3435, Scf00586.g19786, Scf00706.g21005, Scf02898.g26053,
Scf00129.g9867, ctg25305.g27608, Scf00003.g707, Scf00118.g9386, Scf00010.g1653, Scf00072.g6883, Scf00106.g8775, Scf00050.g5479, Scf01005.g23217, Scf01365.g24632, Scf00096.g8235, Scf00401.g17030, Scf00002.g554, Scf00003.g617, Scf00067.g6618, Scf00175.g11542, Scf00063.g6388, Scf01301.g24440, Scf00007.g1212, Scf01133.g23862, Scf00001.g37, Scf00002.g409, Scf01019.g23285, Scf00039.g4613, Scf00680.g20744,
Scf00727.g21195, Scf00031.g3852, Scf00059.g6100, Scf00102.g8553, Scf00012.g1828, Scf00005.g952, Scf00508.g18779, Scf01034.g23377, Scf00034.g4163, Scf00520.g18968, Scf00158.g10948, Scf00019.g2716, Scf00395.g16914, Scf00073.g6952, Scf00276.g14433, Scf00897.g22579, Scf01099.g23714, Scf00572.g19621, Scf00093.g8107, Scf00572.g19619, Scf00156.g10870, Scf00072.g6864, Scf00807.g21932, Scf00336.g15740, Scf00396.g16933,
Scf00260.g14016, Scf00782.g21711, Scf00213.g12755, Scf00572.g19620, Scf00155.g10835, Scf00120.g9436, Scf00612.g20084, Scf00159.g10981, Scf00185.g11817, Scf00075.g7064, Scf00049.g5355, Scf00010.g1652, Scf00142.g10345, Scf00112.g9070, Scf00146.g10470, Scf00603.g19980, Scf00180.g11680, Scf00041.g4768, Scf00005.g1012, Scf00777.g21666, Scf00083.g7577, Scf00155.g10838, Scf00466.g18141, Scf00716.g21090, Scf03747.g26284,
Scf00013.g1992, Scf00184.g11788, Scf00004.g782, Scf00325.g15503, Scf01338.g24552, Scf00013.g1998, Scf01150.g23948, Scf00593.g19872, Scf01352.g24594, Scf00295.g14890, Scf00570.g19589, Scf00398.g16968, Scf00987.g23133, Scf00300.g15001, Scf00033.g4102, Scf00029.g3664, Scf00170.g11425, Scf00061.g6239, Scf00174.g11528, Scf00503.g18705, Scf00325.g15514, Scf00005.g951, Scf01173.g24045, Scf00110.g8950, Scf01762.g25321,
Scf00732.g21247, Scf00051.g5543, Scf00944.g22862, Scf00112.g9039, Scf00160.g11034, Scf00109.g8913, Scf00157.g10896, Scf01005.g23216, Scf00290.g14786, Scf00046.g5189, Scf00902.g22606, Scf01460.g24859, Scf01009.g23232, Scf00207.g12588, ctg13491.g26932, Scf00102.g8547, Scf00558.g19434, Scf00317.g15351, Scf00029.g3693, Scf04543.g26492, Scf00396.g16941, Scf01203.g24150, Scf00012.g1876, Scf01037.g23398, Scf00062.g6320,
Scf00098.g8384, Scf01025.g23330, Scf00051.g5542, Scf00248.g13734, Scf00030.g3759, Scf00045.g5051, Scf00035.g4228, Scf00649.g20456, Scf01040.g23414, Scf01223.g24223, Scf00041.g4715, Scf00661.g20571, Scf00028.g3559, Scf00003.g737, Scf00199.g12300, Scf01220.g24208, Scf01271.g24364, Scf00296.g14916, Scf00072.g6907, Scf00024.g3176, Scf00504.g18725, Scf00001.g223, Scf00024.g3179, Scf00306.g15156, Scf00082.g7479,
Scf00372.g16473, Scf00533.g19114, Scf00165.g11240, Scf00105.g8687, Scf00823.g22029, Scf00329.g15588, Scf00018.g2574, Scf00341.g15857, Scf00027.g3507, Scf00048.g5347, ctg11999.g26788, Scf00914.g22690, Scf00123.g9601, Scf00512.g18849, Scf00173.g11481, Scf00030.g3765, Scf00606.g20016, Scf00546.g19306, Scf00227.g13188, Scf00106.g8770, Scf00360.g16254, Scf00612.g20085, Scf00366.g16348, Scf00146.g10481, Scf00452.g17912,
Scf00709.g21024, Scf00001.g143, Scf01352.g24595, Scf00003.g643, Scf00157.g10914, Scf00123.g9602, Scf00665.g20619, Scf00092.g8033, Scf00021.g2946, Scf00151.g10707, Scf00027.g3457, Scf00272.g14339, Scf00315.g15319, Scf00338.g15787, Scf00438.g17668, Scf00951.g22908, Scf00062.g6324, Scf00093.g8079, Scf00061.g6268, Scf00149.g10604, Scf00488.g18497, Scf00314.g15283, Scf01420.g24768, Scf00358.g16202, Scf00138.g10207,
Scf01114.g23778, Scf00538.g19178, Scf01331.g24543, Scf00204.g12480, Scf00483.g18401, Scf00169.g11390, Scf00844.g22196, Scf00337.g15765, Scf01420.g24770, Scf00142.g10361, Scf00315.g15320, Scf00301.g15036, Scf00008.g1388, Scf00066.g6588, Scf00242.g13598, Scf00043.g4885, Scf00039.g4615, Scf00789.g21778, Scf00238.g13492, Scf01194.g24114, Scf00728.g21212, Scf00193.g12106, Scf00258.g13981, Scf01521.g24995, Scf01143.g23918,
Scf00504.g18730, Scf00230.g13283, Scf00145.g10449, Scf00586.g19794, Scf00387.g16756, Scf00260.g14030, Scf00072.g6880, Scf00046.g5197, Scf00024.g3221, Scf00592.g19865, Scf01868.g25435, Scf01122.g23812, Scf00669.g20668, Scf00600.g19950, Scf00517.g18927, Scf00152.g10724, Scf00389.g16797, Scf00919.g22722, Scf00045.g5081, Scf00341.g15856, Scf01799.g25361, Scf00269.g14258, Scf00702.g20967, Scf00554.g19391, Scf01183.g24073,
Scf00204.g12477, Scf00049.g5406, Scf00266.g14160, Scf00795.g21831, Scf00074.g7001, Scf00093.g8106, Scf00235.g13433, Scf00173.g11487, Scf00069.g6732, Scf00008.g1381, Scf00158.g10949, Scf00446.g17813, Scf00284.g14629, Scf00406.g17111, Scf00241.g13576, Scf00544.g19283, Scf00444.g17798, Scf00168.g11337, Scf00015.g2192, Scf00260.g14020, Scf00199.g12324, Scf00059.g6124, Scf00446.g17828, Scf00001.g309, Scf00420.g17375,
Scf01625.g25148, Scf01033.g23372, Scf00216.g12871, Scf00915.g22696, Scf00023.g3103, Scf00031.g3876, Scf00173.g11488, Scf00115.g9178, Scf00097.g8323, Scf00255.g13911, Scf00843.g22187, Scf00306.g15133, Scf01293.g24418, Scf00249.g13752, Scf00066.g6582, Scf00032.g3954, Scf00089.g7854, Scf00399.g16988, Scf00210.g12661, Scf00004.g900, Scf00025.g3279, Scf00126.g9725, Scf00568.g19556, Scf00024.g3244, Scf00033.g4087,
Scf00081.g7422, Scf01183.g24072, Scf01050.g23469, ctg10568.g26641, Scf00598.g19916, Scf00955.g22939, Scf01465.g24878, Scf00458.g18031, Scf01037.g23396, Scf00023.g3150, Scf01745.g25303, Scf00198.g12261, Scf00357.g16187, Scf00553.g19381, Scf00058.g6042, Scf01385.g24671, Scf01902.g25475, Scf00641.g20368, Scf01265.g24352, Scf00051.g5564, Scf00337.g15766, Scf01429.g24792, Scf00029.g3698, Scf00260.g14031, Scf00183.g11758,
Scf00029.g3668, Scf00530.g19074, Scf00843.g22178, Scf04039.g26357, Scf00117.g9304, Scf00524.g19019, Scf00012.g1829, Scf00299.g14983, Scf00051.g5516, Scf00148.g10546, Scf00170.g11410, Scf00357.g16186, Scf00003.g642, Scf00601.g19962, Scf00034.g4168, ctg23664.g27522, Scf00197.g12246, Scf00040.g4688, Scf00951.g22912, Scf00074.g6971, Scf00012.g1882, Scf00100.g8467, Scf00449.g17870, Scf00051.g5517, Scf00161.g11073,
Scf00026.g3371, Scf00001.g385, Scf00951.g22907, Scf00020.g2766, Scf00012.g1881, Scf00252.g13824, Scf00175.g11548, Scf00023.g3151, Scf00035.g4227, Scf00200.g12325, Scf00080.g7370, Scf00071.g6860, Scf00031.g3872, Scf00197.g12247, Scf00548.g19324, Scf00006.g1154, Scf00201.g12363, Scf00088.g7800, Scf01019.g23286, Scf00234.g13408, Scf00446.g17833, Scf00285.g14651, Scf00186.g11850, ctg10590.g26644, Scf00590.g19841,
Scf00544.g19282, Scf00076.g7126, Scf00039.g4565, Scf00271.g14296, Scf00538.g19179, Scf00022.g3041, Scf00265.g14151, Scf00051.g5550, Scf00022.g3034, Scf00021.g2882, Scf00016.g2330, Scf00112.g9059, Scf00257.g13962, Scf00379.g16615, Scf00017.g2402, Scf00043.g4881, Scf00987.g23132, Scf00089.g7843, Scf00038.g4476, Scf00329.g15583, Scf00537.g19173, Scf00214.g12787, Scf00251.g13814, Scf00188.g11942, Scf00769.g21589,
Scf00050.g5478, Scf00414.g17255, Scf00279.g14501, Scf00648.g20440, Scf00334.g15705, Scf00452.g17913, Scf00041.g4714, Scf00028.g3536, Scf01013.g23255, Scf00326.g15527, Scf00044.g5038, Scf00033.g4048, Scf00125.g9681, Scf00351.g16058, Scf00192.g12050, Scf00187.g11909, Scf00002.g433, Scf00254.g13903, Scf00846.g22220, Scf00051.g5522, Scf00017.g2479, Scf00193.g12091, Scf00417.g17329, Scf00120.g9446, Scf00115.g9212,
Scf01342.g24572, Scf00326.g15537, Scf00216.g12855, Scf00698.g20917, Scf02292.g25765, Scf00512.g18854, Scf00017.g2427, Scf00331.g15638, Scf00092.g8031, Scf00318.g15368, Scf00050.g5455, Scf00475.g18273, Scf00101.g8529, Scf00123.g9597, Scf00168.g11349, Scf00754.g21443, Scf00349.g16004, Scf00494.g18600, Scf00324.g15497, Scf00337.g15763, Scf00036.g4321, Scf00187.g11887, Scf00100.g8462, Scf00428.g17492, Scf00066.g6543,
Scf00578.g19711, Scf00242.g13599, Scf00464.g18101, Scf00028.g3537, ctg21610.g27444, Scf00177.g11578, Scf00231.g13305, Scf00853.g22275, Scf00443.g17761, Scf00823.g22030, Scf00084.g7626, Scf02740.g25992, Scf00090.g7959, Scf00046.g5162, Scf00197.g12253, Scf00192.g12059, ctg13491.g26931, Scf00005.g1062, Scf00192.g12044, ctg50617.g28294, Scf00504.g18718, Scf00020.g2783, Scf00370.g16432, Scf00149.g10605, Scf00029.g3649,
Scf00026.g3379, Scf00069.g6729, Scf01306.g24462, Scf00019.g2663, Scf00159.g11006, Scf00884.g22478, Scf01119.g23800, Scf00024.g3213, Scf00201.g12382, Scf00218.g12952, Scf00303.g15068, Scf00024.g3212, Scf00606.g20014, Scf00488.g18502, Scf00224.g13078, Scf00131.g9930, Scf00043.g4912, Scf00080.g7356, Scf00098.g8360, Scf00267.g14211, Scf01108.g23745, Scf00030.g3778, Scf00147.g10520, Scf00140.g10273, Scf00763.g21533,
Scf00120.g9435, Scf00670.g20678, Scf00268.g14234, Scf00689.g20828, Scf00276.g14419, Scf00414.g17253, Scf00004.g832, Scf02162.g25695, Scf00079.g7298, Scf00040.g4696, Scf00175.g11543, Scf00038.g4518, Scf01762.g25320, Scf00062.g6333, Scf00546.g19303, Scf00363.g16302, Scf00142.g10356, Scf00616.g20108, Scf00137.g10172, Scf00655.g20518, Scf00340.g15815, Scf00001.g45, Scf00583.g19752, Scf00218.g12937, Scf00358.g16205,
Scf00139.g10242, Scf00124.g9638, Scf00278.g14473, Scf00058.g6044, Scf00892.g22546, Scf00719.g21111, Scf00568.g19552, Scf00270.g14276, Scf00395.g16912, Scf00003.g655, Scf00043.g4949, Scf00017.g2457, Scf00207.g12595, Scf00003.g718, Scf00304.g15100, Scf00346.g15958, Scf00130.g9880, Scf00219.g12961, Scf00824.g22038, Scf00264.g14118, Scf00059.g6106, Scf00485.g18435, Scf00850.g22247, Scf00069.g6724, Scf00159.g10977,
Scf00066.g6547, Scf00131.g9957, ctg28752.g27724, Scf00256.g13937, Scf00073.g6953, Scf00452.g17915, Scf02872.g26048, Scf00396.g16934, Scf00055.g5806, Scf00155.g10806, Scf00022.g3051, Scf00372.g16470, Scf00015.g2163, Scf00480.g18332, Scf00315.g15307, Scf00260.g14041, Scf00358.g16210, Scf00647.g20428, Scf00031.g3914, Scf01067.g23562, Scf00315.g15318, Scf00015.g2197, Scf00254.g13884, Scf00963.g22995, Scf00493.g18567,
Scf01034.g23379, Scf02306.g25777, Scf00319.g15387, Scf00008.g1468, Scf00191.g12017, Scf00199.g12315, Scf00352.g16080, Scf00226.g13160, Scf00396.g16928, Scf00029.g3643, Scf00591.g19858, Scf00142.g10357, Scf00050.g5471, Scf02615.g25942, Scf00064.g6430, Scf00720.g21123, Scf00004.g901, Scf01084.g23640, Scf00034.g4156, Scf00163.g11156, Scf00021.g2894, Scf01585.g25092, Scf00180.g11683, Scf00131.g9926, Scf00544.g19284,
Scf00855.g22286, Scf00161.g11075, Scf00006.g1167, Scf00340.g15816, Scf00564.g19512, Scf00227.g13187, Scf00011.g1812, Scf00198.g12262, Scf00033.g4043, Scf00262.g14084, Scf00054.g5736, Scf00009.g1584, Scf01468.g24880, Scf00195.g12149, Scf01360.g24611, Scf00562.g19476, Scf00295.g14889, Scf00033.g4082, Scf00025.g3249, Scf00053.g5650, Scf00348.g15978, Scf00031.g3911, Scf00482.g18387, Scf00167.g11295, Scf00917.g22711,
Scf00131.g9959, Scf00009.g1537, Scf00400.g17011, Scf00843.g22186, Scf00044.g5036, Scf00373.g16493, Scf00057.g5950, Scf00063.g6391, Scf00040.g4661, Scf00430.g17525, Scf00217.g12886, Scf00254.g13878, Scf00088.g7810, Scf00008.g1455, Scf00032.g3997, Scf00236.g13451, Scf00160.g11024, Scf01056.g23491, Scf00387.g16754, Scf00008.g1452, Scf00002.g411, Scf00217.g12907, Scf01028.g23348, Scf00017.g2489, Scf01260.g24334,
Scf00111.g9013, Scf00540.g19205, Scf00036.g4294, Scf00191.g12034, Scf00194.g12111, Scf00145.g10423, Scf00302.g15044, Scf00003.g715, Scf00159.g10999, Scf00394.g16895, Scf00260.g14017, Scf00087.g7735, Scf00318.g15371, Scf00728.g21213, Scf00031.g3875, Scf00229.g13228, Scf00351.g16063, Scf00099.g8402, Scf00317.g15350, ctg56929.g28413, Scf00775.g21647, Scf01385.g24669, Scf00352.g16078, Scf00617.g20112, Scf00304.g15101,
Scf00146.g10497, Scf00005.g1049, Scf00173.g11504, Scf00162.g11142, Scf00732.g21246, Scf00426.g17462, Scf00047.g5249

Regulon: Scf00095.g8192 targets
